A KEGG organism pathway
Organism: Mesoterricola silvestris (Prokaryotes > Bacteria > Acidobacteriota > Mesoterricola)
The steps and any description are KEGG's general ones. This genome's genes are matched to them by orthology.
Only part of this genome's gene assignments is listed here.

Reactions
- Penicillin => Penicilloic acid. Penicillin + H2O <=> Penicilloic acid (R06363, EC 3.5.2.6). Catalysed by beta-lactamase class A: METEAL_16660, METEAL_20180.

The pathway described above: Penicillin and cephalosporin biosynthesis - Mesoterricola silvestris
KEGG pathway msil00311
Class: Metabolism > Biosynthesis of other secondary metabolites

Penicillins (Penams) and cephalosporins (cephems) are beta-lactam antibiotics containing 6-aminopenicillanate (6-APA) and 7-aminocephalosporanate (7-ACA) nuclei, respectively. 6-APA and 7-ACA are key intermediates for a variety of semisynthetic penicillin and cephalosporin derivatives. Penicillins are produced only by fungi, while cephalosporins (including cephamycins) are produced by fungi and bacteria. Both antibiotics are synthesized from L-2-aminoadipate, L-cysteine and L-valine through a common pathway. It starts with the condensation of these three amino acids by the non-ribosomal peptide synthetase to form the tripeptide delta-(L-2-aminoadipyl)-L-cysteinyl-D-valine (ACV). The linear ACV tripeptide is then converted to bicyclic isopenicillin N by isopenicillin N synthase, in which the beta-lactam ring is formed. Isopenicillin N is the branch point of penicillin and cephalosporin pathways.
